MapMan bin: RNA biosynthesis > organelle machinery > RNA polymerase activities
Species: Prasinoderma coloniale
Database: MapMan bin assignment (PLAZA 5.0)
Identifier: 15.6.1
Parent bin: RNA biosynthesis > organelle machinery
Child terms with annotated genes: RNA biosynthesis > organelle machinery > RNA polymerase activities > nuclear-encoded organellar RNA polymerase (NEP) (1); RNA biosynthesis > organelle machinery > RNA polymerase activities > plastid-encoded RNA polymerase (PEP) complex (5)

RNA biosynthesis > organelle machinery > RNA polymerase activities > nuclear-encoded organellar RNA polymerase (NEP) (1):
PRCOL_00004226

RNA biosynthesis > organelle machinery > RNA polymerase activities > plastid-encoded RNA polymerase (PEP) complex (5):
- PRCOL_00001944
- PRCOL_00006442
- PRCOL_00004793
- PRCOL_00004653
- PRCOL_00002248
